Carbapenem biosynthesis - Puccinia triticina (wheat leaf rust)
KEGG pathway ptrc00332
Organism: Puccinia triticina (wheat leaf rust) (Eukaryotes > Fungi > Basidiomycetes > Pucciniomycetes)
Genes are placed on KEGG's reference pathway by orthology. The organism may not use every step.
Class: Metabolism > Biosynthesis of other secondary metabolites

Reactions:
* L-Glutamate => L-Glutamyl 5-phosphate. ATP + L-Glutamate <=> ADP + L-Glutamyl 5-phosphate (R00239, EC 2.7.2.11). Catalysed by glutamate 5-kinase: PtA15_3A524.
* L-Glutamyl 5-phosphate => L-Glutamate 5-semialdehyde. L-Glutamate 5-semialdehyde + Orthophosphate + NADP+ <=> L-Glutamyl 5-phosphate + NADPH + H+ (R03313, EC 1.2.1.41). Catalysed by glutamate-5-semialdehyde dehydrogenase: PtA15_8A517.
